Organism: Rattus norvegicus (translated from human by orthology)
Evidence: text mining, prediction, high-throughput screens or automatic expansion of pathway diagrams; not curated as such by hand

Text-mined or predicted regulation:
- Nkx3-1 induces transcription of [this gene product] [ExTRI; PMID 22083957]
- Transcription factors without a cited paper, each regulates transcription of [this gene product]: A0A8I5ZMQ8, Egr1, Esr1, Fos, Foxa1, Gata2, Hnf4a, Tfap2c [PAZAR, DoRothEA confidence D]

Target: Rab3b
Identifier: Q63941
Protein name: Ras-related protein Rab-3B